Organism: Hordeum vulgare
Source: MapMan bin assignment (PLAZA 5.0)

Genes assigned to this bin (1):
- Horvu_MOREX_7H01G611100

MapMan bin: Protein modification > targeting peptide maturation > mitochondrion > mitochondrial intermediate peptidase (OCT1/MIP)
Identifier: 18.11.2.4
Parent bin: Protein modification > targeting peptide maturation > mitochondrion
